Pathway: beta-Lactam resistance - Bartonella grahamii
KEGG pathway bgr01501
Organism: Bartonella grahamii (Prokaryotes > Bacteria > Alphaproteobacteria > Bartonella)
Genes are placed on KEGG's reference pathway by orthology. The organism may not use every step.
Class: Human Diseases > Drug resistance: antimicrobial

[Interactions and regulation (reference wiring, genes placed by orthology)]
- Key: -> activation, -| inhibition, => induced expression, =| repressed expression, --- binding, -+- dissociation, ..> indirect effect, -/- lost interaction, ... state change.
- beta-Lactam antibiotics -| mrcA1/mrcA2; ftsI; the complex of acrD + tolC

[Genes]
- acrD (Bgr_01360): acriflavin resistance protein D [K18138]
- tolC (Bgr_13410): type I secretion outer membrane protein TolC [K12340]
- mrcA1 (Bgr_05090): penicillin-binding protein [K05366; EC 2.4.99.28, 3.4.16.4]
- mrcA2 (Bgr_10570): penicillin-binding protein [K05366; EC 2.4.99.28, 3.4.16.4]
- ftsI (Bgr_14030): penicillin-binding protein [K03587; EC 3.4.16.4]
